Organism: Cytobacillus oceanisediminis. Proteins placed by automatic annotation (unreviewed entries).

Member: N-acetylmuramic acid 6-phosphate etherase (EC 4.2.1.126). Genes: murQ (IQ19_01102, A0A562K352)
  N-acetyl-D-muramate 6-phosphate + H2O = N-acetyl-D-glucosamine 6-phosphate + (R)-lactate [RHEA:26410]

Pathway: N-acetylmuramate degradation (amino-sugar metabolism) in Cytobacillus oceanisediminis.
